Glutathione metabolism in Gossypium raimondii

Class: Sulfur metabolism. Proteins placed by automatic annotation (unreviewed entries).

Member: gamma-glutamyltransferase (EC 2.3.2.2); glutathione gamma-glutamate hydrolase (EC 3.4.19.13). Genes: B456_010G079400 (A0A0D2SPA2)
  an N-terminal (5-L-glutamyl)-[peptide] + an alpha-amino acid = 5-L-glutamyl amino acid + an N-terminal L-alpha-aminoacyl-[peptide] [RHEA:23904]
  an S-substituted glutathione + H2O = an S-substituted L-cysteinylglycine + L-glutamate [RHEA:59468]
  glutathione + H2O = L-cysteinylglycine + L-glutamate [RHEA:28807]
Member: glutathione gamma-glutamate hydrolase (EC 3.4.19.13); gamma-glutamyltransferase (EC 2.3.2.2). Genes: B456_007G061900 (A0A0D2T9T0), B456_010G079400 (A0A0D2U883)
  glutathione + H2O = L-cysteinylglycine + L-glutamate [RHEA:28807]
  an N-terminal (5-L-glutamyl)-[peptide] + an alpha-amino acid = 5-L-glutamyl amino acid + an N-terminal L-alpha-aminoacyl-[peptide] [RHEA:23904]
  an S-substituted glutathione + H2O = an S-substituted L-cysteinylglycine + L-glutamate [RHEA:59468]
Member: glutathione gamma-glutamate hydrolase (EC 3.4.19.13); gamma-glutamyltransferase (EC 2.3.2.2). Genes: B456_007G061900 (A0A0D2QMB8)
  glutathione + H2O = L-cysteinylglycine + L-glutamate [RHEA:28807]
  an S-substituted glutathione + H2O = an S-substituted L-cysteinylglycine + L-glutamate [RHEA:59468]
  an N-terminal (5-L-glutamyl)-[peptide] + an alpha-amino acid = 5-L-glutamyl amino acid + an N-terminal L-alpha-aminoacyl-[peptide] [RHEA:23904]
Member: glutathione gamma-glutamate hydrolase (EC 3.4.19.13); gamma-glutamyltransferase (EC 2.3.2.2). Genes: B456_003G046200 (A0A0D2NW83)
  an S-substituted glutathione + H2O = an S-substituted L-cysteinylglycine + L-glutamate [RHEA:59468]
  an N-terminal (5-L-glutamyl)-[peptide] + an alpha-amino acid = 5-L-glutamyl amino acid + an N-terminal L-alpha-aminoacyl-[peptide] [RHEA:23904]
  glutathione + H2O = L-cysteinylglycine + L-glutamate [RHEA:28807]
